Purine nucleoside salvage in Bacteroides acidifaciens

Class: Purine metabolism. Proteins placed by automatic annotation (unreviewed entries).

Other members. Genes: E5356_07770 (A0A3L7Z0Z9)
